# Lipid metabolism > glycerolipid biosynthesis > phosphatidylglycerol

Organism: Chlamydomonas reinhardtii
Source: MapMan bin assignment (PLAZA 5.0)

Lipid metabolism > glycerolipid biosynthesis > phosphatidylglycerol > CDP-diacylglycerol synthase (2):
- CHLRE_03g186200v5 (uncharacterized protein)
- CHLRE_12g489050v5 (uncharacterized protein)

Lipid metabolism > glycerolipid biosynthesis > phosphatidylglycerol > phosphatidylglycerophosphate synthase (PGPS) (2):
- CHLRE_02g095106v5 (uncharacterized protein)
- CHLRE_03g162601v5 (uncharacterized protein)

Lipid metabolism > glycerolipid biosynthesis > phosphatidylglycerol > phosphatidylglycerophosphate phosphatase (PGPP) (1):
- CHLRE_04g219900v5 (uncharacterized protein)

Identifier: 5.2.7
Parent bin: Lipid metabolism > glycerolipid biosynthesis
Child terms with annotated genes: Lipid metabolism > glycerolipid biosynthesis > phosphatidylglycerol > CDP-diacylglycerol synthase (2); Lipid metabolism > glycerolipid biosynthesis > phosphatidylglycerol > phosphatidylglycerophosphate synthase (PGPS) (2); Lipid metabolism > glycerolipid biosynthesis > phosphatidylglycerol > phosphatidylglycerophosphate phosphatase (PGPP) (1)
